# Biosynthesis of unsaturated fatty acids - Danaus plexippus (monarch butterfly)
KEGG pathway dpl01040
Organism: Danaus plexippus (monarch butterfly) (Eukaryotes > Animals > Insects > Lepidoptera)
Projected from a reference pathway through KEGG orthologs, so not all of it need apply to this organism.
Class: Metabolism > Lipid metabolism

## beta-Oxidation, peroxisome, VLCFA (module M00861, partly present)
1) (6Z,9Z,12Z,15Z,18Z,21Z)-Tetracosahexaenoyl-CoA => (2E,6Z,9Z,12Z,15Z,18Z,21Z)-Tetracosaheptaenoyl-CoA. (6Z,9Z,12Z,15Z,18Z,21Z)-Tetracosahexaenoyl-CoA + Oxygen <=> (2E,6Z,9Z,12Z,15Z,18Z,21Z)-Tetracosaheptaenoyl-CoA + Hydrogen peroxide (R07934, EC 1.3.3.6). Catalysed by acyl-CoA oxidase: KGM_201419, KGM_201421, KGM_201422, KGM_201423, KGM_209597, KGM_209624.
2) (2E,6Z,9Z,12Z,15Z,18Z,21Z)-Tetracosaheptaenoyl-CoA => (3R,6Z,9Z,12Z,15Z,18Z,21Z)-3-Hydroxytetracosahexaenoyl-CoA. Reaction R07935. No gene is listed for this step.
3) (3R,6Z,9Z,12Z,15Z,18Z,21Z)-3-Hydroxytetracosahexaenoyl-CoA => (6Z,9Z,12Z,15Z,18Z,21Z)-3-Oxotetracosahexaenoyl-CoA. Reaction R07936. No gene is listed for this step.
4) (6Z,9Z,12Z,15Z,18Z,21Z)-3-Oxotetracosahexaenoyl-CoA => (4Z,7Z,10Z,13Z,16Z,19Z)-Docosahexaenoyl-CoA. (4Z,7Z,10Z,13Z,16Z,19Z)-Docosahexaenoyl-CoA + Acetyl-CoA <=> CoA + (6Z,9Z,12Z,15Z,18Z,21Z)-3-Oxotetracosahexaenoyl-CoA (R07937, EC 2.3.1.176). Catalysed by sterol carrier protein 2: KGM_201015.
5) New starting compound: (6Z,9Z,12Z,15Z,18Z)-Tetracosapentaenoyl-CoA => (2E,6Z,9Z,12Z,15Z,18Z)-Tetracosahexaenoyl-CoA. (6Z,9Z,12Z,15Z,18Z)-Tetracosapentaenoyl-CoA + Oxygen <=> (2E,6Z,9Z,12Z,15Z,18Z)-Tetracosahexaenoyl-CoA + Hydrogen peroxide (R07950, EC 1.3.3.6). Catalysed by acyl-CoA oxidase: KGM_201419, KGM_201421, KGM_201422, KGM_201423, KGM_209597, KGM_209624.
6) (2E,6Z,9Z,12Z,15Z,18Z)-Tetracosahexaenoyl-CoA => (3R,6Z,9Z,12Z,15Z,18Z)-3-Hydroxytetracosapentaenoyl-CoA. Reaction R07951. No gene is listed for this step.
7) (3R,6Z,9Z,12Z,15Z,18Z)-3-Hydroxytetracosapentaenoyl-CoA => (6Z,9Z,12Z,15Z,18Z)-3-Oxotetracosapentaenoyl-CoA. Reaction R07952. No gene is listed for this step.
8) (6Z,9Z,12Z,15Z,18Z)-3-Oxotetracosapentaenoyl-CoA => (4Z,7Z,10Z,13Z,16Z)-Docosapentaenoyl-CoA. (4Z,7Z,10Z,13Z,16Z)-Docosapentaenoyl-CoA + Acetyl-CoA <=> CoA + (6Z,9Z,12Z,15Z,18Z)-3-Oxotetracosapentaenoyl-CoA (R07953, EC 2.3.1.176). Catalysed by sterol carrier protein 2: KGM_201015.

## Further reactions
- Palmitoyl-CoA => 3-Oxostearoyl-CoA + CO2 + CoA. Malonyl-CoA + Palmitoyl-CoA <=> 3-Oxostearoyl-CoA + CoA + CO2 (R07758, EC 2.3.1.199). Catalysed by elongation of very long chain fatty acids protein 6: KGM_210062.
- 3-Oxostearoyl-CoA + NADPH + H+ => NADP+ + 3-Hydroxyoctadecanoyl-CoA. 3-Oxostearoyl-CoA + NADPH + H+ <=> 3-Hydroxyoctadecanoyl-CoA + NADP+ (R07759, EC 1.1.1.330). Catalysed by 17beta-estradiol 17-dehydrogenase / very-long-chain 3-oxoacyl-CoA reductase: KGM_206943.
- 3-Hydroxyoctadecanoyl-CoA => (2E)-Octadecenoyl-CoA. 3-Hydroxyoctadecanoyl-CoA <=> (2E)-Octadecenoyl-CoA + H2O (R07760, EC 4.2.1.134). Catalysed by very-long-chain (3R)-3-hydroxyacyl-CoA dehydratase: KGM_205389, KGM_216086.
- NADPH + H+ + (2E)-Octadecenoyl-CoA => Stearoyl-CoA. (2E)-Octadecenoyl-CoA + NADPH + H+ <=> Stearoyl-CoA + NADP+ (R07761, EC 1.3.1.93). Catalysed by very-long-chain enoyl-CoA reductase: KGM_203700.
- Stearoyl-CoA => Oleoyl-CoA. Stearoyl-CoA + 2 Ferrocytochrome b5 + Oxygen + 2 H+ <=> Oleoyl-CoA + 2 Ferricytochrome b5 + 2 H2O (R02222, EC 1.14.19.1). Catalysed by stearoyl-CoA desaturase (Delta-9 desaturase): KGM_200588, KGM_204541, KGM_204542, KGM_205799, KGM_208534, KGM_208535B, KGM_210986, KGM_213661, KGM_213663, KGM_213664, KGM_213705A, KGM_213705B, KGM_214503.
- Palmitoyl-CoA => Palmitoleoyl-CoA. Palmitoyl-CoA + 2 Ferrocytochrome b5 + Oxygen + 2 H+ <=> Palmitoleoyl-CoA + 2 Ferricytochrome b5 + 2 H2O (R12173, EC 1.14.19.1). Catalysed by stearoyl-CoA desaturase (Delta-9 desaturase): KGM_200588, KGM_204541, KGM_204542, KGM_205799, KGM_208534, KGM_208535B, KGM_210986, KGM_213661, KGM_213663, KGM_213664, KGM_213705A, KGM_213705B, KGM_214503.

## Other genes on the map
- KGM_202674: putative elongation of very long chain fatty acids protein 4 [K10249; EC 2.3.1.199]
- KGM_204195: hypothetical protein [K10249; EC 2.3.1.199]
- KGM_211376: elongation of very long chain fatty acids protein 7 [K10249; EC 2.3.1.199]
- KGM_202897: hypothetical protein [K10250; EC 2.3.1.199]
- KGM_209920: hypothetical protein [K10250; EC 2.3.1.199]
- KGM_209934: putative elongase [K10250; EC 2.3.1.199]
- KGM_211375: hypothetical protein [K10250; EC 2.3.1.199]
- KGM_211377: putative Elongase [K10250; EC 2.3.1.199]
- KGM_215874: putative elongase [K10250; EC 2.3.1.199]
- KGM_215875: hypothetical protein [K10250; EC 2.3.1.199]
- KGM_215920: hypothetical protein [K10250; EC 2.3.1.199]

## Modules complete in this genome
- Fatty acid elongation in endoplasmic reticulum (M00415)
